DNA replication - Cuculus canorus (common cuckoo)
KEGG pathway cuca03030
Organism: Cuculus canorus (common cuckoo) (Eukaryotes > Animals > Birds > other Neoaves)
Genes are placed on KEGG's reference pathway by orthology. The organism may not use every step.
Only part of this genome's gene assignments is listed here.
Class: Genetic Information Processing > Replication and repair

Genes:
* MCM5 (104065847): DNA replication licensing factor MCM5 [K02209; EC 5.6.2.3]
* MCM7 (128849978): DNA replication licensing factor MCM7 [K02210; EC 5.6.2.3]
* MCM4 (104059982): DNA replication licensing factor MCM4 [K02212; EC 5.6.2.3]
* POLA1 (104059417): DNA polymerase alpha catalytic subunit [K02320; EC 2.7.7.7]
* POLA2 (128849819): DNA polymerase alpha subunit B [K02321]
* POLE (104062579): DNA polymerase epsilon catalytic subunit A [K02324; EC 2.7.7.7]
* POLE2 (104057411): DNA polymerase epsilon subunit 2 isoform X1 [K02325; EC 2.7.7.7]
* POLE3 (104059144): DNA polymerase epsilon subunit 3 [K02326; EC 2.7.7.7]
* POLD2 (104066987): DNA polymerase delta subunit 2 [K02328]
* MCM2 (104068373): DNA replication licensing factor MCM2 [K02540; EC 5.6.2.3]
* MCM3 (104065695): DNA replication licensing factor MCM3 [K02541; EC 5.6.2.3]
* MCM6 (104065210): DNA replication licensing factor MCM6 [K02542; EC 5.6.2.3]
* PRIM1 (104057943): DNA primase small subunit isoform X1 [K02684; EC 2.7.7.102]
* PRIM2 (104065337): DNA primase large subunit [K02685]
* RNASEH1 (104057948): ribonuclease H1 isoform X1 [K03469; EC 3.1.26.4]
* POLD3 (104064201): DNA polymerase delta subunit 3 [K03504]
* FEN1 (104064416): flap endonuclease-1 [K04799; EC 3.1.-.-]
* PCNA (104065394): proliferating cell nuclear antigen [K04802]
* RPA1 (104058643): replication protein A 70 kDa DNA-binding subunit [K07466]
* RPA2 (104063563): replication factor A2 [K10739]
* RPA3 (104060911): replication factor A3 [K10740]
* DNA2 (104065684): DNA replication ATP-dependent helicase/nuclease DNA2 [K10742; EC 5.6.2.3, 3.1.-.-]
* RNASEH2A (128849562): ribonuclease H2 subunit A [K10743; EC 3.1.26.4]
* RNASEH2B (104066142): ribonuclease H2 subunit B [K10744]
* RFC1 (104064282): replication factor C subunit 1 [K10754]
* RFC4 (104057838): replication factor C subunit 2/4 [K10755]
* RFC2 (104060185): replication factor C subunit 2/4 [K10755]
* RFC5 (104056121): replication factor C subunit 3/5 [K10756]
* RFC3 (104066158): replication factor C subunit 3/5 [K10756]
